Organism: Phyllobacterium zundukense. Proteins placed by automatic annotation (unreviewed entries).

Other members. Genes: lspA (B5P45_21385, A0A2N9VU15)

Pathway: lipoprotein biosynthesis (signal peptide cleavage) (protein modification) in Phyllobacterium zundukense.
